Tetrahydrofolate interconversion in Aureimonas pseudogalii

Class: One-carbon metabolism. Proteins placed by automatic annotation (unreviewed entries).

Member: glycine hydroxymethyltransferase (EC 2.1.2.1); D-alanine 2-hydroxymethyltransferase (EC 2.1.2.7). Genes: glyA (GGR04_002445, A0A7W6ECX7), glyA (GGR04_003634, A0A7W6MLG9)
  (6R)-5,10-methylene-5,6,7,8-tetrahydrofolate + glycine + H2O = (6S)-5,6,7,8-tetrahydrofolate + L-serine [RHEA:15481]
  (6R)-5,10-methylene-5,6,7,8-tetrahydrofolate + D-alanine + H2O = 2-methylserine + (6S)-5,6,7,8-tetrahydrofolate [RHEA:10064]
Member: methylenetetrahydrofolate reductase (NADH) (EC 1.5.1.54); methylenetetrahydrofolate reductase [NAD(P)H] (EC 1.5.1.20). Genes: GGR04_001957 (A0A7W6H4T1)
  (6S)-5-methyl-5,6,7,8-tetrahydrofolate + NAD(+) = (6R)-5,10-methylene-5,6,7,8-tetrahydrofolate + NADH + H(+) [RHEA:19821]
Member: formate--tetrahydrofolate ligase (EC 6.3.4.3). Genes: fhs (GGR04_001990, A0A7W6EB85)
  (6S)-5,6,7,8-tetrahydrofolate + formate + ATP = (6R)-10-formyltetrahydrofolate + ADP + phosphate [RHEA:20221]
Member: methenyltetrahydrofolate cyclohydrolase (EC 3.5.4.9); methylenetetrahydrofolate dehydrogenase (NADP(+)) (EC 1.5.1.5). Genes: folD (GGR04_003548, A0A7W6H6W1)
  (6R)-5,10-methenyltetrahydrofolate + H2O = (6R)-10-formyltetrahydrofolate + H(+) [RHEA:23700]
  (6R)-5,10-methylene-5,6,7,8-tetrahydrofolate + NADP(+) = (6R)-5,10-methenyltetrahydrofolate + NADPH [RHEA:22812]
